A KEGG organism pathway
Organism: Salinivirga cyanobacteriivorans (Prokaryotes > Bacteria > Bacteroidota > Salinivirga)
Genes are placed on KEGG's reference pathway by orthology. The organism may not use every step.

Reactions:
L-Tyrosine <=> 3-(4-Hydroxyphenyl)pyruvate. L-Tyrosine + 2-Oxoglutarate <=> 3-(4-Hydroxyphenyl)pyruvate + L-Glutamate (R00734, EC 2.6.1.1, 2.6.1.9). Catalysed by aspartate aminotransferase: L21SP5_01438, aspC (L21SP5_01463); histidinol-phosphate aminotransferase: hisC (L21SP5_01742).
3-(4-Hydroxyphenyl)pyruvate <=> 2-Hydroxy-3-(4-hydroxyphenyl)propenoate (R03342, EC 5.3.2.1). Catalysed by phenylpyruvate tautomerase: L21SP5_01065.
Succinate semialdehyde => Succinate. Succinate semialdehyde + NAD+ + H2O <=> Succinate + NADH + H+ (R00713, EC 1.2.1.16). Catalysed by succinate-semialdehyde dehydrogenase / glutarate-semialdehyde dehydrogenase: sad (L21SP5_00466).
Succinate semialdehyde => Succinate. Succinate semialdehyde + NADP+ + H2O <=> Succinate + NADPH + H+ (R00714, EC 1.2.1.16, 1.2.1.79). Catalysed by succinate-semialdehyde dehydrogenase / glutarate-semialdehyde dehydrogenase: sad.

The pathway described above: Tyrosine metabolism - Salinivirga cyanobacteriivorans
KEGG pathway blq00350
Class: Metabolism > Amino acid metabolism
